Organism: Trabulsiella guamensis ATCC 49490. Proteins placed by automatic annotation (unreviewed entries).

Sub-pathway: protein N(6)-(lipoyl)lysine from lipoate
Step 1 of 2: lipoate--protein ligase (EC 6.3.1.20). Genes: lplA (GTGU_01744, A0A085AC38)
  L-lysyl-[lipoyl-carrier protein] + (R)-lipoate + ATP = N(6)-[(R)-lipoyl]-L-lysyl-[lipoyl-carrier protein] + AMP + diphosphate + H(+) [RHEA:49288]

Pathway: protein lipoylation via exogenous pathway (protein modification) in Trabulsiella guamensis ATCC 49490.
